L-tryptophan biosynthesis in Polynucleobacter asymbioticus QLW-P1DMWA-1

Class: Amino-acid biosynthesis. Proteins placed by automatic annotation (unreviewed entries).

Sub-pathway: L-tryptophan from chorismate
Step 1 of 5: anthranilate synthase (EC 4.1.3.27). Genes: trpE (Pnuc_0148, A4SV55)
  chorismate + L-glutamine = anthranilate + pyruvate + L-glutamate + H(+) [RHEA:21732]
Step 3 of 5: phosphoribosylanthranilate isomerase (EC 5.3.1.24). Genes: trpF (Pnuc_0771, A4SWX5)
  N-(5-phospho-beta-D-ribosyl)anthranilate = 1-(2-carboxyphenylamino)-1-deoxy-D-ribulose 5-phosphate [RHEA:21540]
Step 5 of 5: tryptophan synthase (EC 4.2.1.20). Genes: trpB (Pnuc_0772, A4SWX6)
  (1S,2R)-1-C-(indol-3-yl)glycerol 3-phosphate + L-serine = D-glyceraldehyde 3-phosphate + L-tryptophan + H2O [RHEA:10532]
